One subsystem of 2763660.3 (emmamglass/ProbioticsAndWomensHealth), a genome-scale metabolic model of Feifania hominis: 6 reactions and 8 genes.
The model file names no subsystems; reactions are grouped by the subsystem or pathway that their identifiers have in BiGG, VMH, KEGG or MetaCyc, so a group may be only a fragment of its pathway.
The model names genes by KEGG entries, such as slac:SKTS_14590. These are probably homologs, not this organism's own genes.

1. Udp-N-Acetylmuramoyl-L-Alanyl-D-Glutamyl-L-Lysine:Alanyl-D-Alanine Ligase (Adp-Forming), EC 6.3.2.10
   UDP-N-acetylmuramoyl-L-alanyl-D-glutamyl-L-lysine + ATP + Ala-Ala <=> UDP-N-acetylmuramoyl-L-alanyl-D-glutamyl-L-lysyl-D-alanyl-D-alanine + ADP + Phosphate + H+  (cytosol)
   Genes: slac:SKTS_14590 or hmo:HM1_1592 or pnp:IJ22_00940 or halk:CUU95_12670

2. Undecaprenyl-diphosphate phosphohydrolase, EC 3.6.1.27
   Bactoprenyl diphosphate + H2O => Phosphate + 2 H+ + Undecaprenylphosphate  (cytosol)
   Genes: jda:BW727_102044

3. Udpmurac(Oyl-L-Ala-D-Gamma-Glu-L-Lys-D-Ala-D-Ala):Undecaprenyl-Phosphate Phospho-N-Acetylmuramoyl-Pentapeptide-Transferase, EC 2.7.8.13
   UDPMurAc(oyl-L-Ala-D-gamma-Glu-L-Lys-D-Ala-D-Ala) + Undecaprenylphosphate <=> MurAc(oyl-L-Ala-D-gamma-Glu-L-Lys-D-Ala-D-Ala)-diphospho- undecaprenol + UMP  (cytosol)
   Genes: fpla:A4U99_05525

4. Udp-N-Acetylmuramoyl-L-Alanyl-Gamma-D-Glutamyl-Meso-2,6-Diaminopimeloyl-D-Alanyl-D-Alanine:Undecaprenyl-Phosphate Phospho-N-Acetylmuramoyl-Pentapeptide-Transferase, EC 2.7.8.13
   Undecaprenylphosphate + UDP-N-acetylmuramoyl-L-alanyl-D-glutamyl-6-carboxy-L-lysyl-D-alanyl- D-alanine <=> UMP + Undecaprenyl-diphospho-N-acetylmuramoyl-L-alanyl-D-glutamyl-meso-2-6-diaminopimeloyl-D-alanyl-D-alanine  (cytosol)
   Genes: fpla:A4U99_05525

5. Udp-N-Acetyl-D-Glucosamine:Undecaprenyl-Diphospho-N-Acetylmuramoyl-L-Alanyl-Gamma-D-Glutamyl-Meso-2,6-Diaminopimeloyl-D-Alanyl-D-Alanine 4-Beta-N-Acetylglucosaminlytransferase, EC 2.4.1.227
   Undecaprenyl-diphospho-N-acetylmuramoyl-L-alanyl-D-glutamyl-meso-2-6-diaminopimeloyl-D-alanyl-D-alanine + UDP-N-acetylglucosamine <=> Undecaprenyl-diphospho-N-acetylmuramoyl--N-acetylglucosamine-L-ala-D-glu-meso-2-6-diaminopimeloyl-D-ala-D-ala + UDP  (cytosol)
   Genes: ruj:E5Z56_06225 or lxy:O159_16300

6. Udp-N-Acetyl-D-Glucosamine:N-Acetyl-Alpha-D-Muramyl(Oyl-L-Ala-Gamma-D-Glu-L-Lys-D-Ala-D-Ala)-Diphosphoundecaprenol 4-Beta-N-Acetylglucosaminlytransferase, EC 2.4.1.227
   MurAc(oyl-L-Ala-D-gamma-Glu-L-Lys-D-Ala-D-Ala)-diphospho- undecaprenol + UDP-N-acetylglucosamine <=> Undecaprenyl-diphospho-N-acetylmuramoyl-(N-acetylglucosamine)-L-alanyl-gamma-D-glutamyl-L-lysyl-D-alanyl-D-alanine + UDP  (cytosol)
   Genes: ruj:E5Z56_06225 or lxy:O159_16300

Subsystem: Peptidoglycan biosynthesis